One subsystem of AGORA2 Enterobacter cloacae ERR2221194, a genome-scale metabolic model of Enterobacter cloacae ERR2221194, version 2.01: 7 reactions and 9 genes.

1. 8-amino-7-oxononanoate synthase, EC 2.3.1.47
   L-alanine + H+ + Pimeloyl-CoA <-> 8-Amino-7-oxononanoate + CO2 + CoA  (cytosol)
   Genes: ERR2221194.contigs.RAST.CDS.2856

2. adenosylmethionine-8-amino-7-oxononanoate transaminase, EC 2.6.1.62
   8-Amino-7-oxononanoate + S-Adenosyl-L-methionine <-> S-Adenosyl-4-methylthio-2-oxobutanoate + 7,8-Diaminononanoate  (cytosol)
   Genes: ERR2221194.contigs.RAST.CDS.2854

3. dethiobiotin synthase, EC 6.3.3.3
   ATP + CO2 + 7,8-Diaminononanoate -> ADP + Dethiobiotin + 3 H+ + phosphate  (cytosol)
   Genes: ERR2221194.contigs.RAST.CDS.2858 or ERR2221194.contigs.RAST.CDS.897

4. Biotin synthase, EC 2.8.1.6
   S-Adenosyl-L-methionine + Dethiobiotin + Sulfur -> Biotin + 5-Deoxyadenosine + H+ + L-methionine  (cytosol)
   Genes: ERR2221194.contigs.RAST.CDS.2855

5. Biotin sulfoxide reductase, EC 1.-.-.-
   d-biotin d-sulfoxide + H+ + NADH -> Biotin + H2O + NAD+  (cytosol)
   Genes: ERR2221194.contigs.RAST.CDS.1211

6. Biotin sulfoxide reductase, EC 1.-.-.-
   d-biotin d-sulfoxide + H+ + NADPH -> Biotin + H2O + NADP+  (cytosol)
   Genes: ERR2221194.contigs.RAST.CDS.1211

7. biotin-carboxyl-carrier-protein:carbon-dioxide ligase (ADP-forming)
   Holocarboxylase (biotin covalent bound to Lys residue of apoC) + ATP + Bicarbonate -> ADP + Carboxybiotin-carboxyl-carrier protein + H+ + phosphate  (cytosol)
   Genes: unknown gene and ERR2221194.contigs.RAST.CDS.1340 and ERR2221194.contigs.RAST.CDS.333 and ERR2221194.contigs.RAST.CDS.1341

Genes: ERR2221194.contigs.RAST.CDS.2854, ERR2221194.contigs.RAST.CDS.2856, ERR2221194.contigs.RAST.CDS.1211, ERR2221194.contigs.RAST.CDS.1340, ERR2221194.contigs.RAST.CDS.333, ERR2221194.contigs.RAST.CDS.1341, ERR2221194.contigs.RAST.CDS.2855, ERR2221194.contigs.RAST.CDS.2858, ERR2221194.contigs.RAST.CDS.897

Subsystem: Biotin metabolism